Organism: Streptomyces bauhiniae. Proteins placed by automatic annotation (unreviewed entries).

Member: assimilatory sulfite reductase (ferredoxin) (EC 1.8.7.1). Genes: nirB (E5083_07995, A0A4Z1DA94)
  hydrogen sulfide + 6 oxidized [2Fe-2S]-[ferredoxin] + 3 H2O = sulfite + 6 reduced [2Fe-2S]-[ferredoxin] + 7 H(+) [RHEA:23132]

Pathway: nitrate reduction (assimilation) (nitrogen metabolism) in Streptomyces bauhiniae.
